# Glycolysis / Gluconeogenesis - Arthrobacter koreensis
KEGG pathway ako00010
Organism: Arthrobacter koreensis (Prokaryotes > Bacteria > Actinomycetota > Arthrobacter)
Derived from the reference map by orthology, which does not show that the pathway is active here.
Only part of this genome's gene assignments is listed here.
Class: Metabolism > Carbohydrate metabolism

Glycolysis is the process of converting glucose into pyruvate and generating small amounts of ATP (energy) and NADH (reducing power). It is a central pathway that produces important precursor metabolites: six-carbon compounds of glucose-6P and fructose-6P and three-carbon compounds of glycerone-P, glyceraldehyde-3P, glycerate-3P, phosphoenolpyruvate, and pyruvate. Acetyl-CoA, another important precursor metabolite, is produced by oxidative decarboxylation of pyruvate. When the enzyme genes of this pathway are examined in completely sequenced genomes, the reaction steps of three-carbon compounds from glycerone-P to pyruvate form a conserved core module, which is found in almost all organisms and which sometimes contains operon structures in bacterial genomes. Gluconeogenesis is a synthesis pathway of glucose from noncarbohydrate precursors. It is essentially a reversal of glycolysis with minor variations of alternative paths.

## Glycolysis (Embden-Meyerhof pathway), glucose => pyruvate (module M00001, complete in this genome)
1) alpha-D-Glucose => alpha-D-Glucose 6-phosphate. ATP + alpha-D-Glucose <=> ADP + alpha-D-Glucose 6-phosphate (R01786, EC 2.7.1.2). Catalysed by glucokinase: N9A08_01670, N9A08_06555. Alternatively: Polyphosphate + alpha-D-Glucose <=> Polyphosphate + alpha-D-Glucose 6-phosphate (R02189, EC 2.7.1.63). Catalysed by polyphosphate glucokinase: N9A08_06730.
2) alpha-D-Glucose 6-phosphate <=> D-Fructose 6-phosphate. Reaction R13199.
3) D-Fructose 6-phosphate => D-Fructose 1,6-bisphosphate. ATP + D-Fructose 6-phosphate <=> ADP + D-Fructose 1,6-bisphosphate (R00756, EC 2.7.1.11). Catalysed by ATP-dependent phosphofructokinase / diphosphate-dependent phosphofructokinase: N9A08_12515.
4) D-Fructose 1,6-bisphosphate <=> Glycerone phosphate + D-Glyceraldehyde 3-phosphate (R01068, EC 4.1.2.13). Catalysed by fructose-bisphosphate aldolase, class II: fbaA (N9A08_00855).
5) Glycerone phosphate <=> D-Glyceraldehyde 3-phosphate. D-Glyceraldehyde 3-phosphate <=> Glycerone phosphate (R01015, EC 5.3.1.1). Catalysed by triosephosphate isomerase (TIM): tpiA (N9A08_08030).
6) D-Glyceraldehyde 3-phosphate <=> 3-Phospho-D-glyceroyl phosphate. D-Glyceraldehyde 3-phosphate + Orthophosphate + NAD+ <=> 3-Phospho-D-glyceroyl phosphate + NADH + H+ (R01061, EC 1.2.1.12). Catalysed by glyceraldehyde 3-phosphate dehydrogenase (phosphorylating): N9A08_09760.
7) 3-Phospho-D-glyceroyl phosphate <=> 3-Phospho-D-glycerate. Reaction R01512.
8) 3-Phospho-D-glycerate <=> 2-Phospho-D-glycerate. Reaction R01518.
9) 2-Phospho-D-glycerate <=> Phosphoenolpyruvate. 2-Phospho-D-glycerate <=> Phosphoenolpyruvate + H2O (R00658, EC 4.2.1.11). Catalysed by enolase 1/2/3: eno (N9A08_04650).
10) Phosphoenolpyruvate => Pyruvate. ATP + Pyruvate <=> ADP + Phosphoenolpyruvate (R00200, EC 2.7.1.40). Catalysed by pyruvate kinase: pyk (N9A08_07465).

## Pyruvate oxidation, pyruvate => acetyl-CoA (module M00307, complete in this genome)
1) Pyruvate + Thiamin diphosphate => 2-(alpha-Hydroxyethyl)thiamine diphosphate. Pyruvate + Thiamin diphosphate <=> 2-(alpha-Hydroxyethyl)thiamine diphosphate + CO2 (R00014, EC 1.2.4.1). Catalysed by pyruvate dehydrogenase E1 component: aceE (N9A08_09850), aceE (N9A08_14425).
2) 2-(alpha-Hydroxyethyl)thiamine diphosphate + Enzyme N6-(lipoyl)lysine <=> [Dihydrolipoyllysine-residue acetyltransferase] S-acetyldihydrolipoyllysine + Thiamin diphosphate (R03270, EC 1.2.4.1). Catalysed by pyruvate dehydrogenase E1 component: aceE.
3) [Dihydrolipoyllysine-residue acetyltransferase] S-acetyldihydrolipoyllysine <=> Acetyl-CoA + Enzyme N6-(dihydrolipoyl)lysine. Acetyl-CoA + Enzyme N6-(dihydrolipoyl)lysine <=> CoA + [Dihydrolipoyllysine-residue acetyltransferase] S-acetyldihydrolipoyllysine (R02569, EC 2.3.1.12). Catalysed by pyruvate dehydrogenase E2 component (dihydrolipoyllysine-residue acetyltransferase): sucB (N9A08_06835).
  Alternative to steps 1-3: Pyruvate => Acetyl-CoA. Pyruvate + CoA + NAD+ <=> Acetyl-CoA + CO2 + NADH + H+ (R00209, EC 1.2.1.104). Catalysed by pyruvate dehydrogenase E1 component: aceE; dihydrolipoyl dehydrogenase: lpdA (N9A08_06840), lpdA (N9A08_07765); pyruvate dehydrogenase E2 component (dihydrolipoyllysine-residue acetyltransferase): sucB.
4) Enzyme N6-(dihydrolipoyl)lysine <=> Enzyme N6-(lipoyl)lysine. Enzyme N6-(dihydrolipoyl)lysine + NAD+ <=> Enzyme N6-(lipoyl)lysine + NADH + H+ (R07618, EC 1.8.1.4). Catalysed by dihydrolipoyl dehydrogenase: lpdA.

## Further reactions
  D-Fructose 1,6-bisphosphate => D-Fructose 6-phosphate. D-Fructose 1,6-bisphosphate + H2O <=> D-Fructose 6-phosphate + Orthophosphate (R00762, EC 3.1.3.11). Catalysed by fructose-1,6-bisphosphatase II: glpX (N9A08_04825).
  alpha-D-Glucose <=> beta-D-Glucose (R01602, EC 5.1.3.3). Catalysed by aldose 1-epimerase: N9A08_04720.
  beta-D-Glucose => beta-D-Glucose 6-phosphate. ATP + beta-D-Glucose <=> ADP + beta-D-Glucose 6-phosphate (R01600, EC 2.7.1.2). Catalysed by glucokinase: N9A08_01670, N9A08_06555.
  beta-D-Glucose => beta-D-Glucose 6-phosphate. Polyphosphate + beta-D-Glucose <=> Polyphosphate + beta-D-Glucose 6-phosphate (R02187, EC 2.7.1.63). Catalysed by polyphosphate glucokinase: N9A08_06730.
  D-Fructose 6-phosphate <=> D-Fructose 1,6-bisphosphate. Diphosphate + D-Fructose 6-phosphate <=> Orthophosphate + D-Fructose 1,6-bisphosphate (R00764, EC 2.7.1.90). Catalysed by ATP-dependent phosphofructokinase / diphosphate-dependent phosphofructokinase: N9A08_12515.
  Acetate => Acetyl-CoA. ATP + Acetate + CoA <=> AMP + Diphosphate + Acetyl-CoA (R00235, EC 6.2.1.1). Catalysed by acetyl-CoA synthetase: acs (N9A08_00940), acs (N9A08_13765).
  Acetaldehyde <=> Acetate. Acetaldehyde + NADP+ + H2O <=> Acetate + NADPH + H+ (R00711, EC 1.2.1.-). Catalysed by aldehyde dehydrogenase: N9A08_13150.
  Ethanol <=> Acetaldehyde. Ethanol + NAD+ <=> Acetaldehyde + NADH + H+ (R00754, EC 1.1.1.1). Catalysed by alcohol dehydrogenase, propanol-preferring: N9A08_14300.
  D-Glucose 1-phosphate <=> alpha-D-Glucose 6-phosphate (R00959, EC 5.4.2.2). Catalysed by phosphoglucomutase: pgm (N9A08_00370).

## Modules complete in this genome
  Glycolysis, core module involving three-carbon compounds (M00002)
  Gluconeogenesis, oxaloacetate => fructose-6P (M00003)
  Glycolysis (Embden-Meyerhof pathway), glucose => pyruvate (M00001)
  Pyruvate oxidation, pyruvate => acetyl-CoA (M00307)
